Gluconeogenesis in Paxillus rubicundulus Ve08.2h10

Class: Carbohydrate biosynthesis. Proteins placed by automatic annotation (unreviewed entries).

Member: triose-phosphate isomerase (EC 5.3.1.1). Genes: PAXRUDRAFT_823684 (A0A0D0E8M5)
  D-glyceraldehyde 3-phosphate = dihydroxyacetone phosphate [RHEA:18585]
Member: phosphoenolpyruvate carboxykinase (ATP) (EC 4.1.1.49). Genes: PAXRUDRAFT_132804 (A0A0D0DVS5)
  oxaloacetate + ATP = phosphoenolpyruvate + ADP + CO2 [RHEA:18617]
Member: pyruvate carboxylase (EC 6.4.1.1). Genes: PAXRUDRAFT_29597 (A0A0D0EAX4)
  hydrogencarbonate + pyruvate + ATP = oxaloacetate + ADP + phosphate + H(+) [RHEA:20844]
